Organism: Bombilactobacillus bombi. Proteins placed by automatic annotation (unreviewed entries).

Sub-pathway: (S)-dihydroorotate from bicarbonate
Step 1 of 3: carbamoyl-phosphate synthase (glutamine-hydrolyzing) (EC 6.3.5.5); glutaminase (EC 3.5.1.2). Genes: carA (DS831_06785, A0A417ZF58), carA (DS831_04910, A0A417ZIG5)
  hydrogencarbonate + L-glutamine + 2 ATP + H2O = carbamoyl phosphate + L-glutamate + 2 ADP + phosphate + 2 H(+) [RHEA:18633]
  L-glutamine + H2O = L-glutamate + NH4(+) [RHEA:15889]
Step 1 of 3: carbamoyl-phosphate synthase (glutamine-hydrolyzing) (EC 6.3.5.5); carbamoyl-phosphate synthase (ammonia) (EC 6.3.4.16). Genes: carB (DS831_04915, A0A3R7CPR7)
  hydrogencarbonate + L-glutamine + 2 ATP + H2O = carbamoyl phosphate + L-glutamate + 2 ADP + phosphate + 2 H(+) [RHEA:18633]
  hydrogencarbonate + NH4(+) + 2 ATP = carbamoyl phosphate + 2 ADP + phosphate + 2 H(+) [RHEA:18029]
Step 2 of 3: aspartate carbamoyltransferase (EC 2.1.3.2). Genes: pyrB (DS831_04900, A0A417ZIE3)
  carbamoyl phosphate + L-aspartate = N-carbamoyl-L-aspartate + phosphate + H(+) [RHEA:20013]
Step 3 of 3: dihydroorotase (EC 3.5.2.3). Genes: pyrC (DS831_04905, A0A417ZI46)
  (S)-dihydroorotate + H2O = N-carbamoyl-L-aspartate + H(+) [RHEA:24296]

Sub-pathway: UMP from orotate
Step 1 of 2: orotate phosphoribosyltransferase (EC 2.4.2.10). Genes: pyrE (DS831_03180, A0A417ZK11)
  orotidine 5'-phosphate + diphosphate = orotate + 5-phospho-alpha-D-ribose 1-diphosphate [RHEA:10380]
Step 2 of 2: orotidine-5'-phosphate decarboxylase (EC 4.1.1.23). Genes: pyrF (DS831_03185, A0A3R6ZET9)
  orotidine 5'-phosphate + H(+) = UMP + CO2 [RHEA:11596]

Not placed at a step:
Member: dihydroorotate oxidase (fumarate) (EC 1.3.98.1). Genes: pyrD (DS831_04920, A0A3R6VAK4)
  (S)-dihydroorotate + fumarate = orotate + succinate [RHEA:30059]
  (S)-dihydroorotate + A = orotate + AH2 [RHEA:18073]

Pathway: UMP biosynthesis via de novo pathway (pyrimidine metabolism) in Bombilactobacillus bombi.
